Target: Brca2
Organism: Rattus norvegicus (translated from human by orthology)
Identifier: O35923
Protein name: Breast cancer type 2 susceptibility protein homolog

Regulation collected from pathway and interaction resources:
Phosphorylation at Ser183 by Plk1 [SIGNOR; PMID 12815053]
Phosphorylation at Thr193 by Plk1 [SIGNOR; PMID 12815053]
Phosphorylation at Ser195 by Plk1 [SIGNOR; PMID 12815053]
Phosphorylation at Ser196 by Plk1 [SIGNOR; PMID 12815053]
Phosphorylation at Thr197 by Plk1 [SIGNOR; PMID 12815053]